# Carbohydrate metabolism > nucleotide sugar biosynthesis > UDP-L-arabinose biosynthesis > UDP-D-xylose 4-epimerase

Organism: Oryza sativa Kitaake
Source: MapMan bin assignment (PLAZA 5.0)

Genes assigned to this bin (3):
- OsKitaake07g028200
- OsKitaake04g263200
- OsKitaake08g021200

Identifier: 3.13.7.1
Parent bin: Carbohydrate metabolism > nucleotide sugar biosynthesis > UDP-L-arabinose biosynthesis
